Target: Or51t1
Organism: Rattus norvegicus (translated from human by orthology)
Identifier: M0RAR1

Regulation collected from pathway and interaction resources:
1. A0A0G2JSI8 regulates transcription of Or51t1 [HTRIdb; PMID 20610535]